One subsystem of EMBL GEMs Streptomyces albus subsp albus NRRL B 1811, a genome-scale metabolic model of Streptomyces albus subsp albus NRRL B 1811: 11 reactions and 10 genes.
The model file names no subsystems; reactions are grouped by the subsystem or pathway that their identifiers have in BiGG, VMH, KEGG or MetaCyc, so a group may be only a fragment of its pathway.

1. Acyl Carrier Protein Synthase, EC 3.6.1.-
   CoA + H2O => 2 H+ + Pantetheine 4'-phosphate + Adenosine 3',5'-bisphosphate  (cytosol)
   Genes: WP_031175383.1

2. Futalosine synthase
   Chorismate + H+ + IMP + Phosphoenolpyruvate => CO2 + 2 Phosphate + Pyruvate + Futalosine  (cytosol)
   Genes: NR995_RS30055

3. Futalosine hydrolase, EC 3.2.2.26
   H2O + Futalosine => Hypoxanthine + De-hypoxanthine futalosine  (cytosol)
   Genes: WP_031175636.1

4. Dehypoxanthinylfutalosine cyclase
   2 S-Adenosyl-L-methionine + 2 Flavodoxin reduced + De-hypoxanthine futalosine => 2 5'-Deoxyadenosine + 2 Flavodoxin semi oxidized + 2 L-Methionine + Cyclic de-hypoxanthine futalosine  (cytosol)
   Genes: mqnC or mqnE

5. 1,4-dihydroxy-6-naphthoate synthase
   Cyclic de-hypoxanthine futalosine => 1,4-Dihydroxy-2-naphthoate + D-Glyceraldehyde  (cytosol)
   Genes: WP_033230075.1

6. Hydroxymethylpyrimidine kinase (CTP)
   4-Amino-5-hydroxymethyl-2-methylpyrimidine + CTP => 4-Amino-2-methyl-5-phosphomethylpyrimidine + CDP + H+  (cytosol)
   Genes: thiD

7. Hydroxymethylpyrimidine kinase (UTP)
   4-Amino-5-hydroxymethyl-2-methylpyrimidine + UTP => 4-Amino-2-methyl-5-phosphomethylpyrimidine + H+ + UDP  (cytosol)
   Genes: thiD

8. Hydroxymethylpyrimidine kinase (GTP)
   4-Amino-5-hydroxymethyl-2-methylpyrimidine + GTP => 4-Amino-2-methyl-5-phosphomethylpyrimidine + GDP + H+  (cytosol)
   Genes: thiD

9. Phosphopantothenate-cysteine ligase, EC 6.3.2.5
   D-4'-Phosphopantothenate + CTP + L-Cysteine => N-((R)-4-Phosphopantothenoyl)-L-cysteine + CDP + H+ + Phosphate  (cytosol)
   Genes: WP_078565624.1

10. Oxygen Independent coproporphyrinogen-III oxidase
   2 S-Adenosyl-L-methionine + Coproporphyrinogen III + 2 NADPH + 2 Ferredoxin (oxidized form 4:2) => 2 CO2 + 2 5'-Deoxyadenosine + 2 H+ + 2 L-Methionine + 2 NADP+ + Protoporphyrinogen IX + 2 Ferredoxin (reduced form 4:2)  (cytosol)
   Genes: WP_051698057.1

11. 2C-methyl-D-erythritol 2,4 cyclodiphosphate dehydratase
   2-C-methyl-D-erythritol 2,4-cyclodiphosphate + H+ + Ferredoxin (reduced form 4:2) => 1-hydroxy-2-methyl-2-(E)-butenyl 4-diphosphate + H2O + Ferredoxin (oxidized form 4:2)  (cytosol)
   Genes: ispG

Genes: WP_031175383.1, WP_051698057.1, WP_033230075.1, mqnC, mqnE, WP_031175636.1, NR995_RS30055, thiD, ispG, WP_078565624.1

Subsystem: Vitamins and Cofactor Biosynthesis